Triacylglycerol biosynthesis in Klenkia taihuensis

Class: Glycerolipid metabolism. Proteins placed by automatic annotation (unreviewed entries).

Member: diacylglycerol O-acyltransferase (EC 2.3.1.20). Genes: SAMN05661030_1267 (A0A1I1K1Q1)
  an acyl-CoA + a 1,2-diacyl-sn-glycerol = a triacyl-sn-glycerol + CoA [RHEA:10868]
